Lipoprotein biosynthesis (diacylglyceryl transfer) in Nocardia transvalensis

Class: Protein modification. Proteins placed by automatic annotation (unreviewed entries).

Member: phosphatidylglycerol--prolipoprotein diacylglyceryl transferase (EC 2.5.1.145). Genes: lgt (BJY24_006760, A0A7W9PLH3)
  L-cysteinyl-[prolipoprotein] + a 1,2-diacyl-sn-glycero-3-phospho-(1'-sn-glycerol) = an S-1,2-diacyl-sn-glyceryl-L-cysteinyl-[prolipoprotein] + sn-glycerol 1-phosphate + H(+) [RHEA:56712]
